A KEGG organism pathway
Organism: Pseudoglutamicibacter albus (Prokaryotes > Bacteria > Actinomycetota > Pseudoglutamicibacter)
Genes are placed on KEGG's reference pathway by orthology. The organism may not use every step.
Only part of this genome's gene assignments is listed here.

## Interactions and regulation (reference wiring, genes placed by orthology)
  beta-Lactam antibiotics indirectly activates CJ193_007925 [oppA] group (CJ193_007925 [oppA], CJ193_007930 [oppB], CJ193_007935 [oppC], CJ193_004670 [oppF], CJ193_007940 [oppF]).

## Genes
  CJ193_004670: ABC transporter ATP-binding protein [K10823, K15583]
  CJ193_007940: ABC transporter ATP-binding protein [K10823, K15583]
  CJ193_007925: ABC transporter substrate-binding protein [K15580]
  CJ193_007930: ABC transporter permease [K15581]
  CJ193_007935: ABC transporter permease [K15582]

This pathway is beta-Lactam resistance - Pseudoglutamicibacter albus.
KEGG pathway palu01501
Class: Human Diseases > Drug resistance: antimicrobial
